alpha-Linolenic acid metabolism - Iodobacter ciconiae
KEGG pathway iod00592
Organism: Iodobacter ciconiae (Prokaryotes > Bacteria > Betaproteobacteria > Iodobacter)
Projected from a reference pathway through KEGG orthologs, so not all of it need apply to this organism.
Class: Metabolism > Lipid metabolism

## Reactions
* 3-Oxo-OPC8-CoA => OPC6-CoA. OPC6-CoA + Acetyl-CoA <=> CoA + 3-Oxo-OPC8-CoA (R07891, EC 2.3.1.16). Catalysed by acetyl-CoA acyltransferase: EJO50_08575.
* 3-Oxo-OPC6-CoA => OPC4-CoA. OPC4-CoA + Acetyl-CoA <=> CoA + 3-Oxo-OPC6-CoA (R07895, EC 2.3.1.16). Catalysed by acetyl-CoA acyltransferase: EJO50_08575.
* 3-Oxo-OPC4-CoA => (+)-7-Isojasmonic acid CoA. (+)-7-Isojasmonic acid CoA + Acetyl-CoA <=> CoA + 3-Oxo-OPC4-CoA (R07899, EC 2.3.1.16). Catalysed by acetyl-CoA acyltransferase: EJO50_08575.
